Organism: Brevibacterium ravenspurgense. Proteins placed by automatic annotation (unreviewed entries).

Other members. Genes: prcB (Bravens_01241, A0A150H7X0), pup (Bravens_01240, A0A150H7X3), pafA (Bravens_01243, A0A150H876)

Pathway: proteasomal Pup-dependent pathway (protein degradation) in Brevibacterium ravenspurgense.
